A KEGG organism pathway
Organism: Vibrio tapetis subsp. tapetis (Prokaryotes > Bacteria > other Gammaproteobacteria > Vibrio)
Derived from the reference map by orthology, which does not show that the pathway is active here.

Reaction sequence 1
1. Phosphoenolpyruvate + CO2 => Oxaloacetate. Orthophosphate + Oxaloacetate <=> H2O + Phosphoenolpyruvate + CO2 (R00345, EC 4.1.1.31). Catalysed by phosphoenolpyruvate carboxylase: ppc (A2848).
2. Oxaloacetate => (S)-Malate. (S)-Malate + NAD+ <=> Oxaloacetate + NADH + H+ (R00342, EC 1.1.1.37). Catalysed by malate dehydrogenase: mdh (A0122).

Reaction sequence 2 (genes listed for only part of it)
1. CO2 + D-Ribulose 1,5-bisphosphate => 3-Phospho-D-glycerate. Reaction R00024. No gene is listed for this step.
2. 3-Phospho-D-glycerate => 3-Phospho-D-glyceroyl phosphate. ATP + 3-Phospho-D-glycerate <=> ADP + 3-Phospho-D-glyceroyl phosphate (R01512, EC 2.7.2.3). Catalysed by phosphoglycerate kinase: pgk (A0048).
3. 3-Phospho-D-glyceroyl phosphate => D-Glyceraldehyde 3-phosphate. D-Glyceraldehyde 3-phosphate + Orthophosphate + NAD+ <=> 3-Phospho-D-glyceroyl phosphate + NADH + H+ (R01061, EC 1.2.1.12). Catalysed by glyceraldehyde 3-phosphate dehydrogenase (phosphorylating): A0507, gapA (A2093).
4. D-Glyceraldehyde 3-phosphate <=> Glycerone phosphate (R01015, EC 5.3.1.1). Catalysed by triosephosphate isomerase (TIM): tpiA (A2870).
5. D-Glyceraldehyde 3-phosphate + Glycerone phosphate => D-Fructose 1,6-bisphosphate. D-Fructose 1,6-bisphosphate <=> Glycerone phosphate + D-Glyceraldehyde 3-phosphate (R01068, EC 4.1.2.13). Catalysed by fructose-bisphosphate aldolase, class II: fbaA (A0049).
6. D-Fructose 1,6-bisphosphate => D-Fructose 6-phosphate. D-Fructose 1,6-bisphosphate + H2O <=> D-Fructose 6-phosphate + Orthophosphate (R00762, EC 3.1.3.11). Catalysed by fructose-1,6-bisphosphatase II: glpX (A2865); fructose-1,6-bisphosphatase I: fbp (A2664).
7. D-Fructose 6-phosphate + D-Glyceraldehyde 3-phosphate <=> D-Erythrose 4-phosphate + D-Xylulose 5-phosphate (R01067, EC 2.2.1.1). Catalysed by transketolase: tktA (B1052), tktA (B1120), tkt (A0046).
8. D-Erythrose 4-phosphate + Glycerone phosphate => Sedoheptulose 1,7-bisphosphate. Sedoheptulose 1,7-bisphosphate <=> Glycerone phosphate + D-Erythrose 4-phosphate (R01829, EC 4.1.2.13). Catalysed by fructose-bisphosphate aldolase, class II: fbaA.
9. From the product of step 7: D-Erythrose 4-phosphate + D-Fructose 6-phosphate => Sedoheptulose 7-phosphate + D-Glyceraldehyde 3-phosphate. Sedoheptulose 7-phosphate + D-Glyceraldehyde 3-phosphate <=> D-Erythrose 4-phosphate + D-Fructose 6-phosphate (R08575, EC 2.2.1.2). Catalysed by transaldolase: talB (B1051), talB (B1121).
10. From the product of step 8: Sedoheptulose 1,7-bisphosphate => Sedoheptulose 7-phosphate. Reaction R01845. No gene is listed for this step.
11. Sedoheptulose 7-phosphate + D-Glyceraldehyde 3-phosphate <=> D-Ribose 5-phosphate + D-Xylulose 5-phosphate (R01641, EC 2.2.1.1). Catalysed by transketolase: tktA, tkt.
12. D-Ribose 5-phosphate <=> D-Ribulose 5-phosphate (R01056, EC 5.3.1.6). Catalysed by ribose 5-phosphate isomerase A: rpiA (B1053), rpiA (A0057).
13. From the product of step 11: D-Xylulose 5-phosphate => D-Ribulose 5-phosphate. D-Ribulose 5-phosphate <=> D-Xylulose 5-phosphate (R01529, EC 5.1.3.1). Catalysed by ribulose-phosphate 3-epimerase: rpe (A2960), B1048.
14. D-Ribulose 5-phosphate => D-Ribulose 1,5-bisphosphate. ATP + D-Ribulose 5-phosphate <=> ADP + D-Ribulose 1,5-bisphosphate (R01523, EC 2.7.1.19). Catalysed by phosphoribulokinase: prkB (A2946).

Further reactions
- Oxaloacetate => Phosphoenolpyruvate. ATP + Oxaloacetate <=> ADP + Phosphoenolpyruvate + CO2 (R00341, EC 4.1.1.49). Catalysed by phosphoenolpyruvate carboxykinase (ATP): pck (A3122).
- (S)-Malate <=> Pyruvate + CO2. (S)-Malate + NADP+ <=> Pyruvate + CO2 + NADPH + H+ (R00216, EC 1.1.1.40). Catalysed by malate dehydrogenase (oxaloacetate-decarboxylating)(NADP+): A2854.

This pathway is Carbon fixation in photosynthetic organisms - Vibrio tapetis subsp. tapetis.
KEGG pathway vta00710
Class: Metabolism > Energy metabolism

Modules complete in this genome
- CAM (Crassulacean acid metabolism), dark (M00168)
